MapMan bin: DNA damage response > homologous recombination repair (HR) > single-strand annealing (SSA) pathway > protein factor (RAD51D)
Species: Digitaria exilis
Database: MapMan bin assignment (PLAZA 5.0)
Identifier: 14.3.8.2
Parent bin: DNA damage response > homologous recombination repair (HR) > single-strand annealing (SSA) pathway

Genes assigned to this bin (2):
- Dexi5B01G0013790
- Dexi5A01G0013680
